EMBL GEMs Nitrospira moscoviensis NSP M 1: Fatty Acid Metabolism
Organism: Nitrospira moscoviensis NSP M 1
5 reactions and 1 gene.
The model file names no subsystems; reactions are grouped by the subsystem or pathway that their identifiers have in BiGG, VMH, KEGG or MetaCyc, so a group may be only a fragment of its pathway.

- H+ + Nicotinamide adenine dinucleotide phosphate - reduced + O2 + Palmitoyl-CoA (n-C16:0CoA) -> 2 H2O + Hexadecenoyl-CoA (n-C16:1CoA) + Nicotinamide adenine dinucleotide phosphate in the cytosol. Palmitoyl CoA desaturase  n C160CoA   n C161CoA (EC 1.14.19.1), encoded by WP_053379646.1.
- 3 H+ + Malonyl-CoA + 2 Nicotinamide adenine dinucleotide phosphate - reduced + Octanoate (n-C8:0) -> CO2 + Coenzyme A + Decanoate (n-C10:0) + H2O + 2 Nicotinamide adenine dinucleotide phosphate in the cytosol. Fatty acid synthase  n C100 (EC 2.3.1.85), no gene assigned.
- H2O + Phosphatidylethanolamine (dihexadecanoyl, n-C16:0) -> 2-Acyl-sn-glycero-3-phosphoethanolamine (n-C16:0) + H+ + Hexadecanoate (n-C16:0) in the cytosol. PLIPA1E160 (EC 3.1.1.32), no gene assigned.
- H2O + Phosphatidylethanolamine (dioctadecanoyl, n-C18:0) -> 2-Acyl-sn-glycero-3-phosphoethanolamine (n-C18:0) + H+ + Octadecanoate (n-C18:0) in the cytosol. PLIPA1E180 (EC 3.1.1.32), no gene assigned.
- ATP + 9 Coenzyme A + 8 Flavin adenine dinucleotide oxidized + 8 H2O + 8 Nicotinamide adenine dinucleotide + Octadecanoate (n-C18:0) -> 9 Acetyl-CoA + AMP + 8 Flavin adenine dinucleotide reduced + 8 H+ + 8 Nicotinamide adenine dinucleotide - reduced + Diphosphate in the cytosol. Fatty acid oxidation (octadecanoate), no gene assigned.